Target: Nrxn1
Organism: Rattus norvegicus (translated from human by orthology)
Evidence: text mining, prediction, high-throughput screens or automatic expansion of pathway diagrams; not curated as such by hand
Identifier: A0A8I6GKH3

Text-mined or predicted regulation:
1. A6I6V7 induces transcription of Nrxn1 [ExTRI; PMID 11578868]
2. Transcription factors without a cited paper, each regulates transcription of Nrxn1: A0A0G2JSI8, A0A0G2JXN7, A6HB98, A6HC66, A6ILF7, A6IUK8, Arnt, Ascl1, B0BMU5, Bmal1, Cdx2, Cebpb, Eomes, Erg, Fos, Gata2, Gtf2b, Lef1, Mafb, Maff, Mbd2, Meis1, Ncoa3, Nme2, Nr3c1, Otx2, Pax8, Pdx1, Pou2f1, Pou4f2, Prdm1, Sox11, Tead4, Terf1, Tp63, Znf750 [ReMap, DoRothEA confidence D]; A0A8I5ZMQ8, Mitf, Tal1, Tp53 [PAZAR, ReMap, DoRothEA confidence B]; A0A8I6ADX8, Hnf1b [HOCOMOCO, ReMap, DoRothEA confidence C]; A6HID6, A6K7B1, Onecut1, Spi1 [JASPAR, ReMap, DoRothEA confidence C]; A6IHU9 [ARACNe-GTEx, PAZAR, ReMap, DoRothEA confidence B]; Egr1, Prdm14 [PAZAR, DoRothEA confidence D]; Esrra [ARACNe-GTEx, ReMap, DoRothEA confidence C]; Foxa1 [HOCOMOCO, JASPAR, PAZAR, ReMap, DoRothEA confidence B]; Foxp1 [HOCOMOCO, JASPAR, ReMap, DoRothEA confidence C]